Organism: Bradyrhizobium nanningense. Proteins placed by automatic annotation (unreviewed entries).

Sub-pathway: L-leucine from 3-methyl-2-oxobutanoate
Step 1 of 4: 2-isopropylmalate synthase (EC 2.3.3.13). Genes: leuA (XH99_15155, A0A4Q0S5S3)
  3-methyl-2-oxobutanoate + acetyl-CoA + H2O = (2S)-2-isopropylmalate + CoA + H(+) [RHEA:21524]
Step 2 of 4: 3-isopropylmalate dehydratase (EC 4.2.1.33). Genes: leuC (XH99_15900, A0A4Q0S432), leuD (XH99_15930, A0A4Q0S5K7)
  (2R,3S)-3-isopropylmalate = (2S)-2-isopropylmalate [RHEA:32287]
Step 3 of 4: 3-isopropylmalate dehydrogenase (EC 1.1.1.85). Genes: leuB (XH99_15975, A0A4Q0S6B2)
  (2R,3S)-3-isopropylmalate + NAD(+) = 4-methyl-2-oxopentanoate + CO2 + NADH [RHEA:32271]
Step 4 of 4: branched-chain-amino-acid transaminase (EC 2.6.1.42). Genes: XH99_30120 (A0A4V1L188)
  L-isoleucine + 2-oxoglutarate = (S)-3-methyl-2-oxopentanoate + L-glutamate [RHEA:24801]
  L-leucine + 2-oxoglutarate = 4-methyl-2-oxopentanoate + L-glutamate [RHEA:18321]
  L-valine + 2-oxoglutarate = 3-methyl-2-oxobutanoate + L-glutamate [RHEA:24813]

Pathway: L-leucine biosynthesis (amino-acid biosynthesis) in Bradyrhizobium nanningense.
